# RNA processing > pre-mRNA splicing > U2-type-intron-specific major spliceosome > U5 small nuclear ribonucleoprotein particle (snRNP) > protein factor (PRPF8/SUS2)

Organism: Glycine max
Source: MapMan bin assignment (PLAZA 5.0)

Genes assigned to this bin (2):
- LOC100804026 (pre-mRNA-processing-splicing factor 8A)
- LOC100814404 (pre-mRNA-processing-splicing factor 8A)

Identifier: 16.2.1.4.4
Parent bin: RNA processing > pre-mRNA splicing > U2-type-intron-specific major spliceosome > U5 small nuclear ribonucleoprotein particle (snRNP)
